# Benzoate degradation - Listeria marthii
KEGG pathway lmar00362
Organism: Listeria marthii (Prokaryotes > Bacteria > Bacilli > Listeria)
Projected from a reference pathway through KEGG orthologs, so not all of it need apply to this organism.
Class: Metabolism > Xenobiotics biodegradation and metabolism

## Reactions
- Catechol => 2-Hydroxymuconate semialdehyde. Catechol + Oxygen <=> 2-Hydroxymuconate semialdehyde (R00816, EC 1.13.11.2). Catalysed by catechol 2,3-dioxygenase: LAX80_002905.
- 2-Hydroxymuconate <=> gamma-Oxalocrotonate (R03966, EC 5.3.2.6). Catalysed by 4-oxalocrotonate tautomerase: LAX80_012410.
- Acetoacetyl-CoA => Acetyl-CoA. 2 Acetyl-CoA <=> CoA + Acetoacetyl-CoA (R00238, EC 2.3.1.9). Catalysed by acetyl-CoA C-acetyltransferase: LAX80_006730.
- 3-Sulfocatechol => 2-Hydroxymuconate. 3-Sulfocatechol + Oxygen + H2O <=> 2-Hydroxymuconate + Sulfite (R07795, EC 1.13.11.2). Catalysed by catechol 2,3-dioxygenase: LAX80_002905.
